Transport, extracellular in Ruminococcus albus 8 (part 2 of 3)
Subsystem of AGORA2 Ruminococcus albus 8, a genome-scale metabolic model of Ruminococcus albus 8, version 2.01. It holds 462 reactions and 76 genes.

- Di-N-Desethylamiodarone (DDEA) [cytosol] → Di-N-Desethylamiodarone (DDEA) [extracellular space]. beta-glucuronidase reaction product export Di-N-Desethylamiodarone (DDEA), no gene assigned.
- Desmethylastemozole Glucuronide [extracellular space] + H+ [extracellular space] → Desmethylastemozole Glucuronide [cytosol] + H+ [cytosol]. Glucuronate transport in via proton symport Desmethylastemozole Glucuronide, no gene assigned.
- Desmethylastemizole [cytosol] → Desmethylastemizole [extracellular space]. beta-glucuronidase reaction product export Desmethylastemizole, no gene assigned.
- ATP [cytosol] + Gemcitabine [extracellular space] + H2O [cytosol] → ADP [cytosol] + Gemcitabine [cytosol] + H+ [cytosol] + phosphate [cytosol]. Gemcitabine (2,2-difluorodeoxycytidine) Purine nucleoside ABC transporter, no gene assigned.
- 2,2-Difluorodeoxyuridine [cytosol] → 2,2-Difluorodeoxyuridine [extracellular space]. 2,2-Difluorodeoxyuridine export, no gene assigned.
- Digoxin 16-Glucuronide [extracellular space] + H+ [extracellular space] → Digoxin 16-Glucuronide [cytosol] + H+ [cytosol]. Glucuronate transport in via proton symport Digoxin 16-Glucuronide, no gene assigned.
- Digoxin [cytosol] → Digoxin [extracellular space]. beta-glucuronidase reaction product export Digoxin, no gene assigned.
- Deleobuvir Glucuronide [extracellular space] + H+ [extracellular space] → Deleobuvir Glucuronide [cytosol] + H+ [cytosol]. Glucuronate transport in via proton symport Deleobuvir Glucuronide, no gene assigned.
- Deleobuvir [cytosol] → Deleobuvir [extracellular space]. beta-glucuronidase reaction product export Deleobuvir, no gene assigned.
- 5-O-Desmethyl Donepezil [cytosol] → 5-O-Desmethyl Donepezil [extracellular space]. beta-glucuronidase reaction product export 5-O-Desmethyl Donepezil, no gene assigned.
- 6-O-Desmethyldonepezil [cytosol] → 6-O-Desmethyldonepezil [extracellular space]. beta-glucuronidase reaction product export 6-O-Desmethyldonepezil, no gene assigned.
- Donepezil Metabolite M11 [extracellular space] + H+ [extracellular space] → Donepezil Metabolite M11 [cytosol] + H+ [cytosol]. Glucuronate transport in via proton symport Donepezil Metabolite M11, no gene assigned.
- Donepezil Metabolite M12 [extracellular space] + H+ [extracellular space] → Donepezil Metabolite M12 [cytosol] + H+ [cytosol]. Glucuronate transport in via proton symport Donepezil Metabolite M12, no gene assigned.
- Donepezil Metabolite M13 [extracellular space] + H+ [extracellular space] → Donepezil Metabolite M13 [cytosol] + H+ [cytosol]. Glucuronate transport in via proton symport Donepezil Metabolite M13, no gene assigned.
- Donepezil Metabolite M14 [extracellular space] + H+ [extracellular space] → Donepezil Metabolite M14 [cytosol] + H+ [cytosol]. Glucuronate transport in via proton symport Donepezil Metabolite M14, no gene assigned.
- Donepezil Metabolite M9 [cytosol] → Donepezil Metabolite M9 [extracellular space]. beta-glucuronidase reaction product export Donepezil Metabolite M9, no gene assigned.
- Etravarine Dihydroxylated Glucuronide [extracellular space] + H+ [extracellular space] → Etravarine Dihydroxylated Glucuronide [cytosol] + H+ [cytosol]. Glucuronate transport in via proton symport Etravarine Dihydroxylated Glucuronide, no gene assigned.
- Etravarine Dihydroxylated (M4, M5, M6) [cytosol] → Etravarine Dihydroxylated (M4, M5, M6) [extracellular space]. beta-glucuronidase reaction product export Etravarine Dihydroxylated (M4  M5  M6), no gene assigned.
- Dihydroxyvoriconazole Glucuronide [extracellular space] + H+ [extracellular space] → Dihydroxyvoriconazole Glucuronide [cytosol] + H+ [cytosol]. Glucuronate transport in via proton symport Dihydroxyvoriconazole Glucuronide, no gene assigned.
- Dihydroxyvoriconazole [cytosol] → Dihydroxyvoriconazole [extracellular space]. beta-glucuronidase reaction product export Dihydroxyvoriconazole, no gene assigned.
- Dextrorphan O-Glucuronide [extracellular space] + H+ [extracellular space] → Dextrorphan O-Glucuronide [cytosol] + H+ [cytosol]. Glucuronate transport in via proton symport Dextrorphan O-Glucuronide, no gene assigned.
- Dextrorphan [cytosol] → Dextrorphan [extracellular space]. beta-glucuronidase reaction product export Dextrorphan, no gene assigned.
- Efavirenz Glucuronide [extracellular space] + H+ [extracellular space] → Efavirenz Glucuronide [cytosol] + H+ [cytosol]. Glucuronate transport in via proton symport Efavirenz Glucuronide, no gene assigned.
- Efavirenz [cytosol] → Efavirenz [extracellular space]. beta-glucuronidase reaction product export Efavirenz, no gene assigned.
- Eltrombopag Glucuronide (M2) [extracellular space] + H+ [extracellular space] → Eltrombopag Glucuronide (M2) [cytosol] + H+ [cytosol]. Glucuronate transport in via proton symport Eltrombopag Glucuronide (M2), no gene assigned.
- Eltrombopag M3 (Glucuronide Conjugate) [extracellular space] + H+ [extracellular space] → Eltrombopag M3 (Glucuronide Conjugate) [cytosol] + H+ [cytosol]. Glucuronate transport in via proton symport Eltrombopag M3 (Glucuronide Conjugate), no gene assigned.
- Eltrombopag M4 (Glucuronide Conjugate) [extracellular space] + H+ [extracellular space] → Eltrombopag M4 (Glucuronide Conjugate) [cytosol] + H+ [cytosol]. Glucuronate transport in via proton symport Eltrombopag M4 (Glucuronide Conjugate), no gene assigned.
- Eltrombopag [cytosol] → Eltrombopag [extracellular space]. beta-glucuronidase reaction product export Eltrombopag, no gene assigned.
- Estradiol c [cytosol] → Estradiol c [extracellular space]. beta-glucuronidase reaction product export estradiol, no gene assigned.
- Estriol c [cytosol] → Estriol c [extracellular space]. beta-glucuronidase reaction product export estriol, no gene assigned.
- Estrone cytosol [cytosol] → Estrone cytosol [extracellular space]. beta-glucuronidase reaction product export estrone, no gene assigned.
- ATP [cytosol] + ethanesulfonate [extracellular space] + H2O [cytosol] → ADP [cytosol] + ethanesulfonate [cytosol] + H+ [cytosol] + phosphate [cytosol]. ethanesulfonate transport via ABC system, encoded by (CUS_RS02120 or CUS_RS10345 or CUS_RS03745) and (CUS_RS02125 or CUS_RS10350) and unknown gene. MetaNetX MNXR68817.
- Ethanol [extracellular space] + H+ [extracellular space] ⇌ Ethanol [cytosol] + H+ [cytosol]. ethanol reversible transport via proton symport, no gene assigned.
- Ezetimibe Glucuronide [extracellular space] + H+ [extracellular space] → Ezetimibe Glucuronide [cytosol] + H+ [cytosol]. Glucuronate transport in via proton symport Ezetimibe Glucuronide, no gene assigned.
- Ezetimibe [cytosol] → Ezetimibe [extracellular space]. beta-glucuronidase reaction product export Ezetimibe, no gene assigned.
- ATP [cytosol] + Fe2+ [extracellular space] + H2O [cytosol] → ADP [cytosol] + Fe2+ [cytosol] + H+ [cytosol] + phosphate [cytosol]. iron (II) transport via ABC system, encoded by CUS_RS02760 or CUS_RS10195. MetaNetX MNXR2211.
- ATP [cytosol] + Fe3+ [extracellular space] + H2O [cytosol] → ADP [cytosol] + Fe3+ [cytosol] + H+ [cytosol] + phosphate [cytosol]. iron (III) transport via ABC system (EC 3.6.3.30), no gene assigned. MetaNetX MNXR2227.
- ATP [cytosol] + Folate [cytosol] + H2O [cytosol] → ADP [cytosol] + Folate [extracellular space] + H+ [cytosol] + phosphate [cytosol]. Folate Transport by ABCa11, encoded by 246199.4.1240_25.peg or 246199.4.1945_25.peg or 246199.4.457_27.peg or 246199.4.459_27.peg or 246199.4.460_26.peg.
- Formate [extracellular space] + H+ [extracellular space] ⇌ Formate [cytosol] + H+ [cytosol]. formate transport in via proton symport, encoded by CUS_RS09765. MetaNetX MNXR2278.
- D-Fructose [extracellular space] + Phosphoenolpyruvate [cytosol] → D-Fructose 1-phosphate [cytosol] + Pyruvate [cytosol]. D-fructose transport via PEP:Pyr PTS, encoded by unknown gene and CUS_RS03470 and unknown genes. MetaNetX MNXR82881.
- Fumarate [extracellular space] + H+ [extracellular space] → Fumarate [cytosol] + H+ [cytosol]. fumarate irreversible transport via symport, no gene assigned.
- fluvstatin-glucuronide [extracellular space] + H+ [extracellular space] → fluvstatin-glucuronide [cytosol] + H+ [cytosol]. Glucuronate transport in via proton symport fluvstatin-glucuronide, no gene assigned.
- des-isopropyl-dihydro-fluvastatin-tetranor-glucuronide [extracellular space] + H+ [extracellular space] → des-isopropyl-dihydro-fluvastatin-tetranor-glucuronide [cytosol] + H+ [cytosol]. Glucuronate transport in via proton symport des-isopropyl-dihydro-fluvastatin-tetranor-glucuronide, no gene assigned.
- des-isopropyl-dihydro-fluvastatin-tetranor [cytosol] → des-isopropyl-dihydro-fluvastatin-tetranor [extracellular space]. beta-glucuronidase reaction product export des-isopropyl-dihydro-fluvastatin-tetranor, no gene assigned.
- fluvastatin [cytosol] → fluvastatin [extracellular space]. beta-glucuronidase reaction product export fluvastatin, no gene assigned.
- galactitol [extracellular space] + Phosphoenolpyruvate [cytosol] → Galactitol 1-phosphate [cytosol] + Pyruvate [cytosol]. Galactitol transport via PEP:Pyr PTS, encoded by CUS_RS03470 and unknown genes. MetaNetX MNXR2532.
- D-Galactose [extracellular space] ⇌ D-Galactose [cytosol]. Galactose Transport (Uniport), no gene assigned. MetaNetX MNXR100025.
- D-Glucosamine [extracellular space] + Phosphoenolpyruvate [cytosol] → D-Glucosamine 6-phosphate [cytosol] + Pyruvate [cytosol]. D-glucosamine transport via PEP:Pyr PTS, encoded by unknown gene and CUS_RS03470. MetaNetX MNXR2545.
- glucuronide-conjugate of 3-methoxy-acetaminophen [extracellular space] + H+ [extracellular space] → glucuronide-conjugate of 3-methoxy-acetaminophen [cytosol] + H+ [cytosol]. Glucuronate transport in via proton symport glucuronide-conjugate of 3-methoxy-acetaminophen, no gene assigned.
- D-glucuronate [extracellular space] + H+ [extracellular space] ⇌ D-glucuronate [cytosol] + H+ [cytosol]. glucuronate transport in via proton symport, no gene assigned. MetaNetX MNXR2684.
- ATP [cytosol] + D-glucose [extracellular space] + H2O [cytosol] → ADP [cytosol] + D-glucose [cytosol] + H+ [cytosol] + phosphate [cytosol]. D-glucose transport via ABC system (EC 3.6.3.17), encoded by CUS_RS17875 or CUS_RS10860 or CUS_RS15975. MetaNetX MNXR93922.
- D-glucose [extracellular space] + Phosphoenolpyruvate [cytosol] → D-Glucose 6-phosphate [cytosol] + Pyruvate [cytosol]. D-glucose transport via PEP:Pyr PTS, encoded by unknown genes and CUS_RS03470 and unknown genes. MetaNetX MNXR93928.
- L-glutamine [extracellular space] + H+ [extracellular space] ⇌ L-glutamine [cytosol] + H+ [cytosol]. L-glutamine reversible transport via proton symport, no gene assigned.
- Galantamine Glucuronide [extracellular space] + H+ [extracellular space] → Galantamine Glucuronide [cytosol] + H+ [cytosol]. Glucuronate transport in via proton symport Galantamine Glucuronide, no gene assigned.
- Galantamine [cytosol] → Galantamine [extracellular space]. beta-glucuronidase reaction product export Galantamine, no gene assigned.
- L-glutamate [extracellular space] + H+ [extracellular space] ⇌ L-glutamate [cytosol] + H+ [cytosol]. L-glutamate transport via proton symport, reversible, no gene assigned. MetaNetX MNXR31615.
- ATP [cytosol] + Glycyl-L-asparagine [extracellular space] + H2O [cytosol] → ADP [cytosol] + Glycyl-L-asparagine [cytosol] + H+ [cytosol] + phosphate [cytosol]. Glycyl-L-asparagine transport via ABC system, encoded by CUS_RS06440 or CUS_RS08195. MetaNetX MNXR66738.
- ATP [cytosol] + Glycyl-L-aspartate [extracellular space] + H2O [cytosol] → ADP [cytosol] + Glycyl-L-aspartate [cytosol] + H+ [cytosol] + phosphate [cytosol]. Glycyl-L-aspartate transport via ABC system, encoded by CUS_RS08195 or CUS_RS06440. MetaNetX MNXR66732.
- ATP [cytosol] + glycine betaine [extracellular space] + H2O [cytosol] → ADP [cytosol] + glycine betaine [cytosol] + H+ [cytosol] + phosphate [cytosol]. Glycine betaine transport via ABC system, encoded by CUS_RS15705. MetaNetX MNXR2744.
- ATP [cytosol] + Gly-Cys [extracellular space] + H2O [cytosol] → ADP [cytosol] + Gly-Cys [cytosol] + H+ [cytosol] + phosphate [cytosol]. Gly-Cys ABC transporter, encoded by CUS_RS06440 or CUS_RS08195. MetaNetX MNXR29608.
- ATP [cytosol] + Glycyl-L-glutamine [extracellular space] + H2O [cytosol] → ADP [cytosol] + Glycyl-L-glutamine [cytosol] + H+ [cytosol] + phosphate [cytosol]. Glycyl-L-glutamine transport via ABC system, encoded by CUS_RS08195 or CUS_RS06440. MetaNetX MNXR66739.
- ATP [cytosol] + Glycyl-L-glutamate [extracellular space] + H2O [cytosol] → ADP [cytosol] + Glycyl-L-glutamate [cytosol] + H+ [cytosol] + phosphate [cytosol]. Glycyl-L-glutamate transport via ABC system, encoded by CUS_RS06440 or CUS_RS08195. MetaNetX MNXR66729.
- Glycylleucine [extracellular space] + H+ [extracellular space] → Glycylleucine [cytosol] + H+ [cytosol]. Transport of Glycylleucine by the Apical Pept1 Amino Acid Transporters, encoded by CUS_RS08195 or CUS_RS06440. MetaNetX MNXR100350.
- ATP [cytosol] + Glycyl-L-methionine [extracellular space] + H2O [cytosol] → ADP [cytosol] + Glycyl-L-methionine [cytosol] + H+ [cytosol] + phosphate [cytosol]. Glycyl-L-methionine transport via ABC system, encoded by CUS_RS08195 or CUS_RS06440. MetaNetX MNXR66730.
- ATP [cytosol] + Glycylphenylalanine [extracellular space] + H2O [cytosol] → ADP [cytosol] + Glycylphenylalanine [cytosol] + H+ [cytosol] + phosphate [cytosol]. Glycyl-L-phenylalanine transport via ABC system, encoded by CUS_RS06440 or CUS_RS08195. MetaNetX MNXR29610.
- ATP [cytosol] + Glycylproline [extracellular space] + H2O [cytosol] → ADP [cytosol] + Glycylproline [cytosol] + H+ [cytosol] + phosphate [cytosol]. Glycyl-L-proline transport via ABC system, encoded by CUS_RS08195 or CUS_RS06440. MetaNetX MNXR27780.
- ATP [cytosol] + Glycyl-L-tyrosine [extracellular space] + H2O [cytosol] → ADP [cytosol] + Glycyl-L-tyrosine [cytosol] + H+ [cytosol] + phosphate [cytosol]. Glycyl-L-tyrosine transport via ABC system, encoded by CUS_RS08195 or CUS_RS06440. MetaNetX MNXR29611.
- Gemfibrozil 1-O-Beta-Glucuronide [extracellular space] + H+ [extracellular space] → Gemfibrozil 1-O-Beta-Glucuronide [cytosol] + H+ [cytosol]. Glucuronate transport in via proton symport Gemfibrozil 1-O-Beta-Glucuronide, no gene assigned.
- M3 Glucuronide [extracellular space] + H+ [extracellular space] → M3 Glucuronide [cytosol] + H+ [cytosol]. Glucuronate transport in via proton symport M3 Glucuronide, no gene assigned.
- Gemfibrozil M3 (Benzoic Acid Metabolite) [cytosol] → Gemfibrozil M3 (Benzoic Acid Metabolite) [extracellular space]. beta-glucuronidase reaction product export Gemfibrozil M3 (Benzoic Acid Metabolite), no gene assigned.
- M2 Glucuronide [extracellular space] + H+ [extracellular space] → M2 Glucuronide [cytosol] + H+ [cytosol]. Glucuronate transport in via proton symport M2 Glucuronide, no gene assigned.
- Gemfibrozil M2 (Benzyl Alcohol Metabolite) [cytosol] → Gemfibrozil M2 (Benzyl Alcohol Metabolite) [extracellular space]. beta-glucuronidase reaction product export Gemfibrozil M2 (Benzyl Alcohol Metabolite), no gene assigned.
- M1 Glucuronide [extracellular space] + H+ [extracellular space] → M1 Glucuronide [cytosol] + H+ [cytosol]. Glucuronate transport in via proton symport M1 Glucuronide, no gene assigned.
- Gemfibrozil M1 (4-Ring Hydroxylated Metabolite) [cytosol] → Gemfibrozil M1 (4-Ring Hydroxylated Metabolite) [extracellular space]. beta-glucuronidase reaction product export Gemfibrozil M1 (4-Ring Hydroxylated Metabolite), no gene assigned.
- Gemfibrozil [cytosol] → Gemfibrozil [extracellular space]. beta-glucuronidase reaction product export Gemfibrozil, no gene assigned.
- glucuronide-thiomethyl-acetaminophen conjugate [extracellular space] + H+ [extracellular space] → glucuronide-thiomethyl-acetaminophen conjugate [cytosol] + H+ [cytosol]. Glucuronate transport in via proton symport glucuronide-thiomethyl-acetaminophen conjugate, no gene assigned.
- H2O [extracellular space] ⇌ H2O [cytosol]. H2O Transport via Diffusion, no gene assigned. MetaNetX MNXR98641.
- Hydrogen sulfide [extracellular space] ⇌ Hydrogen sulfide [cytosol]. h2s transport (diffusion), no gene assigned. MetaNetX MNXR31666.
- Hydrogen [cytosol] ⇌ Hydrogen [extracellular space]. hydrogen transport, no gene assigned. MetaNetX MNXR69200.
- ATP [cytosol] + H2O [cytosol] + Protoheme [extracellular space] → ADP [cytosol] + H+ [cytosol] + Protoheme [cytosol] + phosphate [cytosol]. Heme transport via ABC system (EC 3.6.3.41), no gene assigned. MetaNetX MNXR76153.
- ATP [cytosol] + H2O [cytosol] + hexanesulfonate [extracellular space] → ADP [cytosol] + H+ [cytosol] + hexanesulfonate [cytosol] + phosphate [cytosol]. hexanesulfonate transport via ABC system, encoded by unknown gene and (CUS_RS10345 or CUS_RS03745 or CUS_RS02120) and (CUS_RS02125 or CUS_RS10350). MetaNetX MNXR79916.
- ATP [cytosol] + H2O [cytosol] + Hg2+ [cytosol] → ADP [cytosol] + H+ [cytosol] + Hg2+ [extracellular space] + phosphate [cytosol]. Mercury (Hg+2) ABC transporter, encoded by CUS_RS02290 or CUS_RS12350 or CUS_RS02730 or CUS_RS16715 or CUS_RS12000. MetaNetX MNXR2956.
- H+ [extracellular space] + Hesperetin 3,7-Diglucuronide [extracellular space] → H+ [cytosol] + Hesperetin 3,7-Diglucuronide [cytosol]. Glucuronate transport in via proton symport Hesperetin 3 7-Diglucuronide, no gene assigned.
- H+ [extracellular space] + Hesperetin 3-O-Glucuronide 7-Sulfate [extracellular space] → H+ [cytosol] + Hesperetin 3-O-Glucuronide 7-Sulfate [cytosol]. Glucuronate transport in via proton symport Hesperetin 3-O-Glucuronide 7-Sulfate, no gene assigned.
- Hesperetin 3-O-Sulfate [cytosol] → Hesperetin 3-O-Sulfate [extracellular space]. beta-glucuronidase reaction product export Hesperetin 3-O-Sulfate, no gene assigned.
- H+ [extracellular space] + Hesperetin 7-O-Glucuronide 3-Sulfate [extracellular space] → H+ [cytosol] + Hesperetin 7-O-Glucuronide 3-Sulfate [cytosol]. Glucuronate transport in via proton symport Hesperetin 7-O-Glucuronide 3-Sulfate, no gene assigned.
- Hesperetin 7-O-Sulfate [cytosol] → Hesperetin 7-O-Sulfate [extracellular space]. beta-glucuronidase reaction product export Hesperetin 7-O-Sulfate, no gene assigned.
- Hesperetin [cytosol] → Hesperetin [extracellular space]. beta-glucuronidase reaction product export Hesperetin, no gene assigned.
- Hypoxanthine [extracellular space] ⇌ Hypoxanthine [cytosol]. Hypoxanthine Transport, encoded by CUS_RS09645. MetaNetX MNXR100749.
- H+ [extracellular space] + ibuprofen acyl glucuronide [extracellular space] → H+ [cytosol] + ibuprofen acyl glucuronide [cytosol]. Glucuronate transport in via proton symport ibuprofen acyl glucuronide, no gene assigned.
- ibuprofen-S [cytosol] → ibuprofen-S [extracellular space]. beta-glucuronidase reaction product export ibuprofen-S, no gene assigned.
- H+ [extracellular space] + Indomethacin Glucuronide [extracellular space] → H+ [cytosol] + Indomethacin Glucuronide [cytosol]. Glucuronate transport in via proton symport Indomethacin Glucuronide, no gene assigned.
- Indomethacin [cytosol] → Indomethacin [extracellular space]. beta-glucuronidase reaction product export Indomethacin, no gene assigned.
- H+ [extracellular space] + Indanyl Glucuronide M1 [extracellular space] → H+ [cytosol] + Indanyl Glucuronide M1 [cytosol]. Glucuronate transport in via proton symport Indanyl Glucuronide M1, no gene assigned.
- Indinavir [cytosol] → Indinavir [extracellular space]. beta-glucuronidase reaction product export Indinavir, no gene assigned.
- ATP [cytosol] + H2O [cytosol] + Isethionic acid [extracellular space] → ADP [cytosol] + H+ [cytosol] + Isethionic acid [cytosol] + phosphate [cytosol]. isethionate transport via ABC system, encoded by unknown gene and (CUS_RS10345 or CUS_RS03745 or CUS_RS02120) and (CUS_RS10350 or CUS_RS02125). MetaNetX MNXR3136.
- Isoniazid [extracellular space] ⇌ Isoniazid [cytosol]. Isoniazid permease, no gene assigned.
- H+ [extracellular space] + Isosorbide 5-Mononitrate 2-Beta-D-Glucuronide [extracellular space] → H+ [cytosol] + Isosorbide 5-Mononitrate 2-Beta-D-Glucuronide [cytosol]. Glucuronate transport in via proton symport Isosorbide 5-Mononitrate 2-Beta-D-Glucuronide, no gene assigned.
- Isosorbide 5-Mononitrate [cytosol] → Isosorbide 5-Mononitrate [extracellular space]. beta-glucuronidase reaction product export Isosorbide 5-Mononitrate, no gene assigned.
- H+ [extracellular space] + Ketoprofen Glucuronide [extracellular space] → H+ [cytosol] + Ketoprofen Glucuronide [cytosol]. Glucuronate transport in via proton symport Ketoprofen Glucuronide, no gene assigned.
- Ketoprofen (2-(3-Benzoylphenyl)Propionic Acid) [cytosol] → Ketoprofen (2-(3-Benzoylphenyl)Propionic Acid) [extracellular space]. beta-glucuronidase reaction product export Ketoprofen (2-(3-Benzoylphenyl)Propionic Acid), no gene assigned.
- H+ [extracellular space] + Lactulose [extracellular space] ⇌ H+ [cytosol] + Lactulose [cytosol]. Lactulose transport via proton symport, no gene assigned.
- ATP [cytosol] + H2O [cytosol] + Lactose [extracellular space] → ADP [cytosol] + H+ [cytosol] + Lactose [cytosol] + phosphate [cytosol]. lactose transport via ABC system (import), encoded by CUS_RS04755 and unknown genes. MetaNetX MNXR3207.
- L-cysteate(1-) [extracellular space] + ATP [cytosol] + H2O [cytosol] → L-cysteate(1-) [cytosol] + ADP [cytosol] + H+ [cytosol] + phosphate [cytosol]. L-cysteate transport via ABC system, encoded by unknown gene and (CUS_RS02120 or CUS_RS03745 or CUS_RS10345) and (CUS_RS10350 or CUS_RS02125). MetaNetX MNXR27800.
- H+ [extracellular space] + L-leucine [extracellular space] ⇌ H+ [cytosol] + L-leucine [cytosol]. L-leucine reversible transport via proton symport, no gene assigned. MetaNetX MNXR3223.
- linoleate [extracellular space] ⇌ linoleate [cytosol]. Linoleic Acid (N-C18:2) Transport in via Diffusion, no gene assigned. MetaNetX MNXR101107.
- alpha-linolenate [extracellular space] ⇌ alpha-linolenate [cytosol]. Fatty Acid Transport via Diffusion, no gene assigned. MetaNetX MNXR101110.
- Losartan-E3174/ losartan-M6 [cytosol] → Losartan-E3174/ losartan-M6 [extracellular space]. beta-glucuronidase reaction product export Losartan-E3174/ losartan-M6, no gene assigned.
- H+ [extracellular space] + Losartan-N1-glucuronide [extracellular space] → H+ [cytosol] + Losartan-N1-glucuronide [cytosol]. Glucuronate transport in via proton symport Losartan-N1-glucuronide, no gene assigned.
- H+ [extracellular space] + Losartan-M4 (glucuronide derivative) [extracellular space] → H+ [cytosol] + Losartan-M4 (glucuronide derivative) [cytosol]. Glucuronate transport in via proton symport Losartan-M4 (glucuronide derivative), no gene assigned.
- H+ [extracellular space] + Losartan-N2-glucuronide / Losartan-M7 [extracellular space] → H+ [cytosol] + Losartan-N2-glucuronide / Losartan-M7 [cytosol]. Glucuronate transport in via proton symport Losartan-N2-glucuronide / Losartan-M7, no gene assigned.
- Losartan [cytosol] → Losartan [extracellular space]. beta-glucuronidase reaction product export Losartan, no gene assigned.
- H+ [extracellular space] + L-lysine [cytosol] ⇌ H+ [cytosol] + L-lysine [extracellular space]. L-lysine transport out via proton antiport reversible, encoded by CUS_RS07205. MetaNetX MNXR3355.
- H+ [extracellular space] + L-lactate [extracellular space] ⇌ H+ [cytosol] + L-lactate [cytosol]. L-Lactate Reversible Transport via Proton Symport, no gene assigned. MetaNetX MNXR101277.
- ATP [cytosol] + H2O [cytosol] + Maltohexaose [extracellular space] → ADP [cytosol] + H+ [cytosol] + Maltohexaose [cytosol] + phosphate [cytosol]. maltohexaose transport via ABC system, encoded by CUS_RS10800. MetaNetX MNXR55687.
- ATP [cytosol] + H2O [cytosol] + maltotriose [extracellular space] → ADP [cytosol] + H+ [cytosol] + maltotriose [cytosol] + phosphate [cytosol]. Maltotriose transport via ABC system (EC 3.6.3), encoded by unknown genes and CUS_RS10800. MetaNetX MNXR55689.
- ATP [cytosol] + H2O [cytosol] + Maltose [extracellular space] → ADP [cytosol] + H+ [cytosol] + Maltose [cytosol] + phosphate [cytosol]. maltose transport via ABC system (EC 3.6.3.19), encoded by CUS_RS10800 or (CUS_RS17875 or CUS_RS10860 or CUS_RS15975) or unknown genes and CUS_RS04755). MetaNetX MNXR3403.
- Maltose [extracellular space] + Phosphoenolpyruvate [cytosol] → Maltose 6-phosphate [cytosol] + Pyruvate [cytosol]. maltose transport via PEP:Pyr PTS, encoded by unknown genes and CUS_RS03470. MetaNetX MNXR3404.
- ATP [cytosol] + H2O [cytosol] + mannotriose (beta-1,4) [extracellular space] → ADP [cytosol] + H+ [cytosol] + mannotriose (beta-1,4) [cytosol] + phosphate [cytosol]. mannotriose transport via ABC transporter, no gene assigned.
- ATP [cytosol] + H2O [cytosol] + D-Mannose [extracellular space] → ADP [cytosol] + H+ [cytosol] + D-Mannose [cytosol] + phosphate [cytosol]. mannose transport via ABC transporter, no gene assigned.
- D-Mannose [extracellular space] + Phosphoenolpyruvate [cytosol] → D-Mannose 6-phosphate [cytosol] + Pyruvate [cytosol]. D-mannose transport via PEP:Pyr PTS, encoded by CUS_RS03470 and unknown genes. MetaNetX MNXR3429.
- H+ [extracellular space] + Midazolam-Glucuronide [extracellular space] → H+ [cytosol] + Midazolam-Glucuronide [cytosol]. Glucuronate transport in via proton symport Midazolam-glucuronide, no gene assigned.
- H+ [extracellular space] + Midazolam Glucuronide [extracellular space] → H+ [cytosol] + Midazolam Glucuronide [cytosol]. Glucuronate transport in via proton symport Midazolam Glucuronide, no gene assigned.
- Midazolam [cytosol] → Midazolam [extracellular space]. beta-glucuronidase reaction product export Midazolam, no gene assigned.
- ATP [cytosol] + H2O [cytosol] + L-methionyl-L-alanine [extracellular space] → ADP [cytosol] + H+ [cytosol] + L-methionyl-L-alanine [cytosol] + phosphate [cytosol]. L-methionyl-L-alanine transport via ABC system, encoded by CUS_RS06440 or CUS_RS08195. MetaNetX MNXR79907.
- ATP [cytosol] + H2O [cytosol] + D-Methionine [extracellular space] → ADP [cytosol] + H+ [cytosol] + D-Methionine [cytosol] + phosphate [cytosol]. D-methionine transport via ABC system, encoded by (CUS_RS02315 or CUS_RS11140) and (CUS_RS02310 or CUS_RS11145) and unknown gene. MetaNetX MNXR3489.
- ATP [cytosol] + H2O [cytosol] + L-Methionine Sulfoxide [extracellular space] → ADP [cytosol] + H+ [cytosol] + L-Methionine Sulfoxide [cytosol] + phosphate [cytosol]. L-methionine S-oxide transport via ABC system, encoded by (CUS_RS02315 or CUS_RS11140) and unknown gene and (CUS_RS11145 or CUS_RS02310). MetaNetX MNXR3496.
- ATP [cytosol] + H2O [cytosol] + L-methionine-R-sulfoxide [extracellular space] → ADP [cytosol] + H+ [cytosol] + L-methionine-R-sulfoxide [cytosol] + phosphate [cytosol]. L-methionine R-oxide transport via ABC system, encoded by (CUS_RS11140 or CUS_RS02315) and (CUS_RS11145 or CUS_RS02310) and unknown gene. MetaNetX MNXR27805.
- ATP [cytosol] + H2O [cytosol] + L-methionine [extracellular space] → ADP [cytosol] + H+ [cytosol] + L-methionine [cytosol] + phosphate [cytosol]. L-methionine transport via ABC system, encoded by 246199.4.1593_23.peg or 246199.4.1594_24.peg or 246199.4.1595_25.peg or 246199.4.689_23.peg or 246199.4.690_24.peg or 246199.4.691_25.peg. MetaNetX MNXR3503.
- H+ [extracellular space] + Misonidazole Glucuronide [extracellular space] → H+ [cytosol] + Misonidazole Glucuronide [cytosol]. Glucuronate transport in via proton symport Misonidazole Glucuronide, no gene assigned.
- Misonidazole [cytosol] → Misonidazole [extracellular space]. beta-glucuronidase reaction product export Misonidazole, no gene assigned.
- Menaquinone 7 [extracellular space] → Menaquinone 7 [cytosol]. Menaquinone secretion (menaquinone 7), no gene assigned. MetaNetX MNXR80882.
- Menaquinone 8 [cytosol] ⇌ Menaquinone 8 [extracellular space]. Menaquinone Secretion/ Uptake (Menaquinone 8), no gene assigned.
- D-Mannitol [extracellular space] + Phosphoenolpyruvate [cytosol] → D-Mannitol 1-phosphate [cytosol] + Pyruvate [cytosol]. mannitol transport via PEP:Pyr PTS, encoded by unknown genes and CUS_RS03470 and unknown genes. MetaNetX MNXR38088.
- H+ [extracellular space] + Mn2+ [extracellular space] → H+ [cytosol] + Mn2+ [cytosol]. manganese transport in via proton symport, no gene assigned. MetaNetX MNXR69476.
- ATP [cytosol] + H2O [cytosol] + 3-(n-Morpholino)Propanesulfonic Acid [extracellular space] → ADP [cytosol] + H+ [cytosol] + 3-(n-Morpholino)Propanesulfonic Acid [cytosol] + phosphate [cytosol]. MOPS transport via ABC system, encoded by (CUS_RS02125 or CUS_RS10350) and (CUS_RS10345 or CUS_RS03745 or CUS_RS02120) and unknown gene. MetaNetX MNXR79918.
- H+ [extracellular space] + Morphine 3-Glucuronide [extracellular space] → H+ [cytosol] + Morphine 3-Glucuronide [cytosol]. Glucuronate transport in via proton symport Morphine 3-Glucuronide, no gene assigned.
- H+ [extracellular space] + Morphine 6-Glucuronide [extracellular space] → H+ [cytosol] + Morphine 6-Glucuronide [cytosol]. Glucuronate transport in via proton symport Morphine 6-Glucuronide, no gene assigned.
- Morphine [cytosol] → Morphine [extracellular space]. beta-glucuronidase reaction product export Morphine, no gene assigned.
- ATP [cytosol] + H2O [cytosol] + methanesulfonate [extracellular space] → ADP [cytosol] + H+ [cytosol] + methanesulfonate [cytosol] + phosphate [cytosol]. methanesulfonate transport via ABC system (periplasm), encoded by (CUS_RS02120 or CUS_RS10345 or CUS_RS03745) and (CUS_RS10350 or CUS_RS02125) and unknown gene. MetaNetX MNXR3635.
- H+ [extracellular space] + Metronidazole Beta-D-Glucuronide [extracellular space] → H+ [cytosol] + Metronidazole Beta-D-Glucuronide [cytosol]. Glucuronate transport in via proton symport Metronidazole Beta-D-Glucuronide, no gene assigned.
- Metronidazole [cytosol] → Metronidazole [extracellular space]. beta-glucuronidase reaction product export Metronidazole, no gene assigned.
- H+ [extracellular space] + Sodium [cytosol] ⇌ H+ [cytosol] + Sodium [extracellular space]. Sodium Proton Antiporter (H:Na Is 1:1), encoded by CUS_RS06670. MetaNetX MNXR101803.
- Ammonium [extracellular space] ⇌ Ammonium [cytosol]. Transport of Ammonium ion (EC 3.2.1.18), no gene assigned. MetaNetX MNXR82602.
- NMN [extracellular space] → NMN [cytosol]. NMN permease, encoded by 246199.4.472_8.peg. MetaNetX MNXR3830.
- H+ [extracellular space] + Nisoldipine (M5) Glucuronide [extracellular space] → H+ [cytosol] + Nisoldipine (M5) Glucuronide [cytosol]. Glucuronate transport in via proton symport Nisoldipine (M5) Glucuronide, no gene assigned.
- Nisoldipine (M5) [cytosol] → Nisoldipine (M5) [extracellular space]. beta-glucuronidase reaction product export Nisoldipine (M5), no gene assigned.
- H+ [extracellular space] + Norverapamil Glucuronide [extracellular space] → H+ [cytosol] + Norverapamil Glucuronide [cytosol]. Glucuronate transport in via proton symport Norverapamil Glucuronide, no gene assigned.
- Norverapamil [cytosol] → Norverapamil [extracellular space]. beta-glucuronidase reaction product export Norverapamil, no gene assigned.
- N-Hydroxylated Phenacetin Glucuronide [extracellular space] + H+ [extracellular space] → N-Hydroxylated Phenacetin Glucuronide [cytosol] + H+ [cytosol]. Glucuronate transport in via proton symport N-Hydroxylated Phenacetin Glucuronide, no gene assigned.
- N-Hydroxylated Phenacetin [cytosol] → N-Hydroxylated Phenacetin [extracellular space]. beta-glucuronidase reaction product export N-Hydroxylated Phenacetin, no gene assigned.
- O2 [extracellular space] → O2 [cytosol]. O2 transport in via diffusion, no gene assigned.
- H+ [extracellular space] + O-Desmethylepigalantamine Glucuronide [extracellular space] → H+ [cytosol] + O-Desmethylepigalantamine Glucuronide [cytosol]. Glucuronate transport in via proton symport O-Desmethylepigalantamine Glucuronide, no gene assigned.